L-arginine biosynthesis in Agrococcus carbonis

Class: Amino-acid biosynthesis. Proteins placed by automatic annotation (unreviewed entries).

Sub-pathway: N(2)-acetyl-L-ornithine from L-glutamate
Step 1 of 4: amino-acid N-acetyltransferase (EC 2.3.1.1); glutamate N-acetyltransferase (EC 2.3.1.35). Genes: argJ (SAMN04489719_2440, A0A1H1SM53)
  L-glutamate + acetyl-CoA = N-acetyl-L-glutamate + CoA + H(+) [RHEA:24292]
  N(2)-acetyl-L-ornithine + L-glutamate = N-acetyl-L-glutamate + L-ornithine [RHEA:15349]
Step 2 of 4: acetylglutamate kinase (EC 2.7.2.8). Genes: argB (SAMN04489719_2441, A0A1H1SM76)
  N-acetyl-L-glutamate + ATP = N-acetyl-L-glutamyl 5-phosphate + ADP [RHEA:14629]
Step 3 of 4: N-acetyl-gamma-glutamyl-phosphate reductase (EC 1.2.1.38). Genes: argC (SAMN04489719_2439, A0A1H1SMQ1)
  N-acetyl-L-glutamate 5-semialdehyde + phosphate + NADP(+) = N-acetyl-L-glutamyl 5-phosphate + NADPH + H(+) [RHEA:21588]

Sub-pathway: carbamoyl phosphate from bicarbonate
Step 1 of 1: carbamoyl-phosphate synthase (glutamine-hydrolyzing) (EC 6.3.5.5). Genes: carA (SAMN04489719_0237, A0A1H1KX84)
  hydrogencarbonate + L-glutamine + 2 ATP + H2O = carbamoyl phosphate + L-glutamate + 2 ADP + phosphate + 2 H(+) [RHEA:18633]
  L-glutamine + H2O = L-glutamate + NH4(+) [RHEA:15889]
Step 1 of 1: carbamoyl-phosphate synthase (glutamine-hydrolyzing) (EC 6.3.5.5); carbamoyl-phosphate synthase (ammonia) (EC 6.3.4.16). Genes: carB (SAMN04489719_0236, A0A1H1KZ47)
  hydrogencarbonate + L-glutamine + 2 ATP + H2O = carbamoyl phosphate + L-glutamate + 2 ADP + phosphate + 2 H(+) [RHEA:18633]
  hydrogencarbonate + NH4(+) + 2 ATP = carbamoyl phosphate + 2 ADP + phosphate + 2 H(+) [RHEA:18029]

Sub-pathway: L-arginine from L-ornithine and carbamoyl phosphate
Step 2 of 3: argininosuccinate synthase (EC 6.3.4.5). Genes: argG (SAMN04489719_1183, A0A1H1N666)
  L-citrulline + L-aspartate + ATP = 2-(N(omega)-L-arginino)succinate + AMP + diphosphate + H(+) [RHEA:10932]
Step 3 of 3: argininosuccinate lyase (EC 4.3.2.1). Genes: argH (SAMN04489719_2443, A0A1H1SMB3)
  2-(N(omega)-L-arginino)succinate = fumarate + L-arginine [RHEA:24020]
